Glycolysis in Pseudidiomarina woesei

Class: Carbohydrate degradation. Proteins placed by automatic annotation (unreviewed entries).

Sub-pathway: D-glyceraldehyde 3-phosphate and glycerone phosphate from D-glucose
Step 2 of 4: glucose-6-phosphate isomerase (EC 5.3.1.9). Genes: pgi (Ga0061064_1492, A0A0K6H645)
  alpha-D-glucose 6-phosphate = beta-D-fructose 6-phosphate [RHEA:11816]
Step 3 of 4: 6-phosphofructokinase (EC 2.7.1.11). Genes: Ga0061064_2228 (A0A0K6HCI1)
  beta-D-fructose 6-phosphate + ATP = beta-D-fructose 1,6-bisphosphate + ADP + H(+) [RHEA:16109]
Step 4 of 4: fructose-bisphosphate aldolase (EC 4.1.2.13). Genes: Ga0061064_1987 (A0A0K6HAW3)
  beta-D-fructose 1,6-bisphosphate = D-glyceraldehyde 3-phosphate + dihydroxyacetone phosphate [RHEA:14729]

Sub-pathway: D-glyceraldehyde 3-phosphate from glycerone phosphate
Step 1 of 1: triose-phosphate isomerase (EC 5.3.1.1). Genes: tpiA (Ga0061064_0613, A0A0K6GXV5)
  D-glyceraldehyde 3-phosphate = dihydroxyacetone phosphate [RHEA:18585]

Sub-pathway: pyruvate from D-glyceraldehyde 3-phosphate
Step 2 of 5: phosphoglycerate kinase (EC 2.7.2.3). Genes: pgk (Ga0061064_1988, A0A0K6HA84)
  (2R)-3-phosphoglycerate + ATP = (2R)-3-phospho-glyceroyl phosphate + ADP [RHEA:14801]
Step 3 of 5: phosphoglycerate mutase (2,3-diphosphoglycerate-dependent) (EC 5.4.2.11); phosphoglycerate mutase (2,3-diphosphoglycerate-independent) (EC 5.4.2.12). Genes: gpmI (Ga0061064_2130, A0A0K6HBY9)
  (2R)-2-phosphoglycerate = (2R)-3-phosphoglycerate [RHEA:15901]
Step 4 of 5: phosphopyruvate hydratase (EC 4.2.1.11). Genes: eno (Ga0061064_0314, A0A0K6GW37)
  (2R)-2-phosphoglycerate = phosphoenolpyruvate + H2O [RHEA:10164]
Step 5 of 5: pyruvate kinase (EC 2.7.1.40). Genes: Ga0061064_0194 (A0A0K6GVV1)
  pyruvate + ATP = phosphoenolpyruvate + ADP + H(+) [RHEA:18157]
